Organism: Bradyrhizobium commune. Proteins placed by automatic annotation (unreviewed entries).

Member: 6-carboxytetrahydropterin synthase (EC 4.1.2.50). Genes: IC761_26860 (A0A7S9D2S8)
  7,8-dihydroneopterin 3'-triphosphate + H2O = 6-carboxy-5,6,7,8-tetrahydropterin + triphosphate + acetaldehyde + 2 H(+) [RHEA:27966]
Member: 7-carboxy-7-deazaguanine synthase (EC 4.3.99.3). Genes: queE (IC761_26855, A0A7S9GYZ8)
  6-carboxy-5,6,7,8-tetrahydropterin + H(+) = 7-carboxy-7-carbaguanine + NH4(+) [RHEA:27974]
Member: 7-cyano-7-deazaguanine synthase (EC 6.3.4.20). Genes: queC (IC761_18375, A0A7S9GX98)
  7-carboxy-7-carbaguanine + NH4(+) + 2 ATP = 7-cyano-7-carbaguanine + 2 AMP + 2 diphosphate + 2 H(+) [RHEA:27982]

Pathway: 7-cyano-7-deazaguanine biosynthesis (purine metabolism) in Bradyrhizobium commune.
